# Phenylalanine, tyrosine and tryptophan biosynthesis - Lysobacter gummosus
KEGG pathway lgu00400
Organism: Lysobacter gummosus (Prokaryotes > Bacteria > other Gammaproteobacteria > Lysobacter)
The steps and any description are KEGG's general ones. This genome's genes are matched to them by orthology.
Class: Metabolism > Amino acid metabolism

Shikimate pathway, phosphoenolpyruvate + erythrose-4P => chorismate (module M00022, complete in this genome):
(1) Phosphoenolpyruvate + D-Erythrose 4-phosphate => 2-Dehydro-3-deoxy-D-arabino-heptonate 7-phosphate. Phosphoenolpyruvate + D-Erythrose 4-phosphate + H2O <=> 2-Dehydro-3-deoxy-D-arabino-heptonate 7-phosphate + Orthophosphate (R01826, EC 2.5.1.54). Catalysed by 3-deoxy-7-phosphoheptulonate synthase: LG3211_3736.
(2) 2-Dehydro-3-deoxy-D-arabino-heptonate 7-phosphate => 3-Dehydroquinate. 2-Dehydro-3-deoxy-D-arabino-heptonate 7-phosphate <=> 3-Dehydroquinate + Orthophosphate (R03083, EC 4.2.3.4). Catalysed by 3-dehydroquinate synthase: aroB (LG3211_1180).
(3) 3-Dehydroquinate <=> 3-Dehydroshikimate. 3-Dehydroquinate <=> 3-Dehydroshikimate + H2O (R03084, EC 4.2.1.10). Catalysed by 3-dehydroquinate dehydratase I: LG3211_3505; 3-dehydroquinate dehydratase II: aroQ (LG3211_0818), LG3211_1957, LG3211_3414.
(4) 3-Dehydroshikimate <=> Shikimate. Shikimate + NADP+ <=> 3-Dehydroshikimate + NADPH + H+ (R02413, EC 1.1.1.25). Catalysed by shikimate dehydrogenase: aroE (LG3211_5083).
(5) Shikimate => Shikimate 3-phosphate. ATP + Shikimate <=> ADP + Shikimate 3-phosphate (R02412, EC 2.7.1.71). Catalysed by shikimate kinase: LG3211_1181.
(6) Shikimate 3-phosphate <=> 5-O-(1-Carboxyvinyl)-3-phosphoshikimate. Phosphoenolpyruvate + Shikimate 3-phosphate <=> Orthophosphate + 5-O-(1-Carboxyvinyl)-3-phosphoshikimate (R03460, EC 2.5.1.19). Catalysed by 3-phosphoshikimate 1-carboxyvinyltransferase: aroA (LG3211_2990).
(7) 5-O-(1-Carboxyvinyl)-3-phosphoshikimate => Chorismate. 5-O-(1-Carboxyvinyl)-3-phosphoshikimate <=> Chorismate + Orthophosphate (R01714, EC 4.2.3.5). Catalysed by chorismate synthase: aroC (LG3211_2181).

Tryptophan biosynthesis, chorismate => tryptophan (module M00023, complete in this genome):
(1) Chorismate => Anthranilate. Chorismate + Ammonia <=> Anthranilate + Pyruvate + H2O (R00985, EC 4.1.3.27). Catalysed by anthranilate synthase component I: trpE (LG3211_4224); anthranilate synthase component II: trpG (LG3211_4220). Alternatively: Chorismate + L-Glutamine <=> Anthranilate + Pyruvate + L-Glutamate (R00986, EC 4.1.3.27). Catalysed by anthranilate synthase component I: trpE; anthranilate synthase component II: trpG.
(2) Anthranilate <=> N-(5-Phospho-D-ribosyl)anthranilate. N-(5-Phospho-D-ribosyl)anthranilate + Diphosphate <=> Anthranilate + 5-Phospho-alpha-D-ribose 1-diphosphate (R01073, EC 2.4.2.18). Catalysed by anthranilate phosphoribosyltransferase: trpD (LG3211_4219).
(3) N-(5-Phospho-D-ribosyl)anthranilate <=> 1-(2-Carboxyphenylamino)-1-deoxy-D-ribulose 5-phosphate (R03509, EC 5.3.1.24). Catalysed by phosphoribosylanthranilate isomerase: LG3211_2186.
(4) 1-(2-Carboxyphenylamino)-1-deoxy-D-ribulose 5-phosphate <=> Indoleglycerol phosphate. 1-(2-Carboxyphenylamino)-1-deoxy-D-ribulose 5-phosphate <=> Indoleglycerol phosphate + CO2 + H2O (R03508, EC 4.1.1.48). Catalysed by indole-3-glycerol phosphate synthase: LG3211_4213.
(5) Indoleglycerol phosphate <=> L-Tryptophan. L-Serine + Indoleglycerol phosphate <=> L-Tryptophan + D-Glyceraldehyde 3-phosphate + H2O (R02722, EC 4.2.1.20). Catalysed by tryptophan synthase alpha chain: trpA (LG3211_2188); tryptophan synthase beta chain: trpB (LG3211_2187).

Phenylalanine biosynthesis, chorismate => phenylpyruvate => phenylalanine (module M00024, partly present):
(1) Chorismate <=> Prephenate (R01715, EC 5.4.99.5). Catalysed by chorismate mutase: LG3211_2887; chorismate mutase / prephenate dehydratase: pheA (LG3211_2992).
(2) Prephenate => Phenylpyruvate. Prephenate <=> Phenylpyruvate + H2O + CO2 (R01373, EC 4.2.1.51). Catalysed by chorismate mutase / prephenate dehydratase: pheA.
(3) Phenylpyruvate <=> L-Phenylalanine. L-Phenylalanine + 2-Oxoglutarate <=> Phenylpyruvate + L-Glutamate (R00694, EC 2.6.1.1, 2.6.1.9). Catalysed by aspartate aminotransferase: LG3211_3723; histidinol-phosphate aminotransferase: hisC (LG3211_1947), hisC (LG3211_2991).

Further reactions:
  3-(4-Hydroxyphenyl)pyruvate <=> L-Tyrosine. L-Tyrosine + 2-Oxoglutarate <=> 3-(4-Hydroxyphenyl)pyruvate + L-Glutamate (R00734, EC 2.6.1.1, 2.6.1.9). Catalysed by aspartate aminotransferase: LG3211_3723; histidinol-phosphate aminotransferase: hisC.
  L-Arogenate => L-Phenylalanine. L-Arogenate <=> L-Phenylalanine + H2O + CO2 (R00691, EC 4.2.1.51). Catalysed by chorismate mutase / prephenate dehydratase: pheA.
  Shikimate <=> 3-Dehydroshikimate. Shikimate + PQQ <=> 3-Dehydroshikimate + PQQH2 (R02415, EC 1.1.5.8). Catalysed by quinate dehydrogenase (quinone): quiA (LG3211_4849).
  Chorismate => 3-Hydroxybenzoate. Chorismate <=> 3-Hydroxybenzoate + Pyruvate (R10597, EC 4.1.3.45). Catalysed by chorismate lyase / 3-hydroxybenzoate synthase: LG3211_5064.
  Indoleglycerol phosphate <=> Indole. Indoleglycerol phosphate <=> Indole + D-Glyceraldehyde 3-phosphate (R02340, EC 4.2.1.20). Catalysed by tryptophan synthase alpha chain: trpA; tryptophan synthase beta chain: trpB.
  Indole => L-Tryptophan. L-Serine + Indole <=> L-Tryptophan + H2O (R00674, EC 4.2.1.20). Catalysed by tryptophan synthase alpha chain: trpA; tryptophan synthase beta chain: trpB.
  L-Phenylalanine => L-Tyrosine. Tetrahydrobiopterin + L-Phenylalanine + Oxygen <=> Dihydrobiopterin + L-Tyrosine + H2O (R01795, EC 1.14.16.1). Catalysed by phenylalanine-4-hydroxylase: phhA (LG3211_0066).
  Quinate <=> 3-Dehydroquinate. Quinate + PQQ <=> PQQH2 + 3-Dehydroquinate (R01873, EC 1.1.5.8). Catalysed by quinate dehydrogenase (quinone): quiA.

Modules complete in this genome:
  Shikimate pathway, phosphoenolpyruvate + erythrose-4P => chorismate (M00022)
  Tryptophan biosynthesis, chorismate => tryptophan (M00023)
